# D-Amino acid metabolism - Akkermansia massiliensis
KEGG pathway amak00470
Organism: Akkermansia massiliensis (Prokaryotes > Bacteria > Verrucomicrobiota > Akkermansia)
Projected from a reference pathway through KEGG orthologs, so not all of it need apply to this organism.
Class: Metabolism > Metabolism of other amino acids

[Reactions]
- L-Alanine <=> D-Alanine (R00401, EC 5.1.1.1). Catalysed by alanine racemase: alr (J5W79_10860), alr (J5W79_11715).
- D-Alanine => D-Alanyl-D-alanine. ATP + 2 D-Alanine <=> ADP + Orthophosphate + D-Alanyl-D-alanine (R01150, EC 6.3.2.4). Catalysed by D-alanine-D-alanine ligase: J5W79_06860, J5W79_08790.
- D-Glutamine => D-Glutamate. D-Glutamine + H2O <=> D-Glutamate + Ammonia (R01579, EC 3.5.1.2). Catalysed by glutaminase: glsA (J5W79_00230); phosphoribosylformylglycinamidine synthase subunit PurQ / glutaminase: J5W79_07600.
- D-Glutamate => UDP-N-acetylmuramoyl-L-alanyl-D-glutamate. ATP + UDP-N-acetylmuramoyl-L-alanine + D-Glutamate <=> ADP + Orthophosphate + UDP-N-acetylmuramoyl-L-alanyl-D-glutamate (R02783, EC 6.3.2.9). Catalysed by UDP-N-acetylmuramoylalanine--D-glutamate ligase: murD (J5W79_06885).
- LL-2,6-Diaminoheptanedioate <=> meso-2,6-Diaminoheptanedioate (R02735, EC 5.1.1.7). Catalysed by diaminopimelate epimerase: J5W79_00265.
- meso-2,6-Diaminoheptanedioate => L-Lysine. meso-2,6-Diaminoheptanedioate <=> L-Lysine + CO2 (R00451, EC 4.1.1.20). Catalysed by diaminopimelate decarboxylase: lysA (J5W79_06490).
